Organism: Pseudoruegeria aquimaris. Proteins placed by automatic annotation (unreviewed entries).

Sub-pathway: acetyl-CoA from acetate
Step 1 of 2: acetate kinase (EC 2.7.2.1). Genes: ackA (PSA7680_01633, A0A1Y5S8C5)
  acetate + ATP = acetyl phosphate + ADP [RHEA:11352]

Pathway: acetyl-CoA biosynthesis (metabolic intermediate biosynthesis) in Pseudoruegeria aquimaris.
